Trehalose biosynthesis in Nonomuraea diastatica

Class: Glycan biosynthesis. Proteins placed by automatic annotation (unreviewed entries).

Member: trehalose-phosphatase (EC 3.1.3.12). Genes: otsB (E1294_23935, A0A4V2YEB0)
  alpha,alpha-trehalose 6-phosphate + H2O = alpha,alpha-trehalose + phosphate [RHEA:23420]
Other members. Genes: treZ (E1294_30360, A0A4R4WH44)
